Nucleotide salvage pathway in Fusobacterium ulcerans 12 1B
Subsystem of AGORA2 Fusobacterium ulcerans 12 1B, a genome-scale metabolic model of Fusobacterium ulcerans 12 1B, version 2.01. It holds 4 reactions and 5 genes.

- Adenine + 5-Phospho-alpha-D-ribose 1-diphosphate -> AMP + Diphosphate in the cytosol. Adenine Phosphoribosyltransferase (EC 2.4.2.7, 2.4.2.8), encoded by HMPREF0402_RS04430 or C4N20_RS16330 [WP_005982243.1].
- Guanine + 5-Phospho-alpha-D-ribose 1-diphosphate -> GMP + Diphosphate in the cytosol. Guanine Phosphoribosyltransferase (EC 2.4.2.22, 2.4.2.7, 2.4.2.8), encoded by HMPREF0402_RS10960.
- Hypoxanthine + 5-Phospho-alpha-D-ribose 1-diphosphate -> IMP + Diphosphate in the cytosol. Hypoxanthine Phosphoribosyltransferase (Hypoxanthine) (EC 2.4.2.8), encoded by HMPREF0402_RS10960.
- 5-Phospho-alpha-D-ribose 1-diphosphate + uracil -> Diphosphate + UMP in the cytosol. uracil phosphoribosyltransferase (EC 2.4.2.9), encoded by unknown gene and (upp [WP_005981038.1] or HMPREF0402_RS01650).

Genes: HMPREF0402_RS04430, C4N20_RS16330, HMPREF0402_RS10960, upp, HMPREF0402_RS01650